Coenzyme metabolism > thiamine pyrophosphate biosynthesis
Pisum sativum, MapMan bin assignment (PLAZA 5.0)

Identifier: 7.2
Parent bin: Coenzyme metabolism
Child terms with annotated genes: Coenzyme metabolism > thiamine pyrophosphate biosynthesis > hydroxymethylpyrimidine diphosphate biosynthesis (4); Coenzyme metabolism > thiamine pyrophosphate biosynthesis > thiazole biosynthesis (6); Coenzyme metabolism > thiamine pyrophosphate biosynthesis > thiamine diphosphokinase (1)

Coenzyme metabolism > thiamine pyrophosphate biosynthesis > hydroxymethylpyrimidine diphosphate biosynthesis (4):
- Psat7g152280
- Psat6g144200
- Psat1g222160
- Psat5g162200

Coenzyme metabolism > thiamine pyrophosphate biosynthesis > thiazole biosynthesis (6):
Psat0s5229g0080, Psat4g139560, Psat4g139640, Psat6g047400, Psat6g209120, Psat7g020640

Coenzyme metabolism > thiamine pyrophosphate biosynthesis > thiamine diphosphokinase (1):
- Psat0s3188g0040
